Clusters of the STRING functional association network
Organism: Nocardia seriolae

Mixed, incl. Malic enzyme activity, and Epoxide hydrolase N terminus: APA96502.1, APA96503.1, APA96505.1, APA96507.1, APA96508.1, APA96509.1
Mixed, incl. VIT family, and ABC-2 family transporter protein: APA96512.1, zntA, APA96514.1, APA96515.1, APA96516.1, APA96517.1
Mixed, incl. Quorum sensing, and Amino acid ABC transporter, permease protein, 3-TM domain: APA94464.1, APA94465.1, APA94466.1, APA94467.1, APA94468.1, APA94524.1, APA94525.1, APA94818.1, APA94819.1, APA94820.1, APA94821.1, APA94822.1, APA94823.1, APA94824.1, APA94976.1, APA94977.1, APA94978.1, APA94979.1, rbsA, APA94981.1, APA94982.1, APA94983.1, APA94984.1, APA95447.1, APA95448.1, APA95449.1, APA95450.1, APA95451.1, APA96273.1, APA96274.1, APA96275.1, APA96276.1, APA96277.1, APA96278.1, APA96279.1, APA96281.1, bioM, APA96967.1, APA96968.1, APA96969.1, APA97571.1, APA97572.1, APA97625.1, APA97626.1, APA97627.1, APB00133.1, APB00134.1, APB00135.1, APB00136.1, APB00137.1, APB00138.1, APB00875.1, APB01761.1, APB01762.1, APB01763.1
Mixed, incl. Quorum sensing, and Cobalt transport protein: APA94464.1, APA94465.1, APA94466.1, APA94467.1, APA94468.1, APA94818.1, APA94819.1, APA94820.1, APA94821.1, APA94822.1, APA94823.1, APA94824.1, APA94976.1, APA94977.1, APA94978.1, rbsA, APA94981.1, APA94982.1, APA94983.1, APA94984.1, APA95447.1, APA95448.1, APA95449.1, APA95450.1, APA95451.1, APA96273.1, APA96274.1, APA96275.1, APA96276.1, APA96277.1, APA96278.1, APA96279.1, APA96281.1, bioM, APA96967.1, APA96968.1, APA96969.1, APB01761.1, APB01762.1, APB01763.1
Quorum sensing, and Ornithine cyclodeaminase, N-terminal: APA94464.1, APA94465.1, APA94466.1, APA94467.1, APA94468.1, APA94818.1, APA94819.1, APA94820.1, APA94821.1, APA94822.1, APA94823.1, APA94824.1, APA94976.1, APA94977.1, APA94978.1, rbsA, APA94981.1, APA94982.1, APA94983.1, APA94984.1, APA95447.1, APA95448.1, APA95449.1, APA95450.1, APA95451.1, APA96273.1, APA96274.1, APA96275.1, APA96276.1, APA96277.1, APA96278.1, APA96279.1, APA96281.1
Mixed, incl. Solute-binding protein family 5, and Oligopeptide/dipeptide ABC transporter, C-terminal: APA94464.1, APA94465.1, APA94466.1, APA94467.1, APA94468.1, APA94818.1, APA94819.1, APA94820.1, APA94821.1, APA94822.1, APA94823.1, APA94824.1, APA95447.1, APA95448.1, APA95449.1, APA95450.1, APA95451.1, APA96273.1, APA96274.1, APA96275.1, APA96276.1, APA96277.1, APA96278.1, APA96279.1, APA96281.1
Mixed, incl. Solute-binding protein family 5, and Oligopeptide/dipeptide transporter, C-terminal region: APA94464.1, APA94465.1, APA94466.1, APA94467.1, APA94468.1, APA94818.1, APA94819.1, APA94820.1, APA94821.1, APA94822.1, APA94823.1, APA94824.1, APA95447.1, APA95448.1, APA95449.1, APA95450.1, APA95451.1
Mixed, incl. beta-Lactam resistance, and Oligopeptide/dipeptide transporter, C-terminal region: APA94464.1, APA94465.1, APA94466.1, APA94467.1, APA94468.1, APA95447.1, APA95448.1, APA95449.1, APA95450.1, APA95451.1
beta-Lactam resistance, and Oligopeptide/dipeptide transporter, C-terminal region: APA94464.1, APA94465.1, APA94466.1, APA94467.1, APA94468.1
ABC transporter type 1, GsiC-like, N-terminal domain, and Solute-binding protein family 5: APA95447.1, APA95448.1, APA95449.1, APA95450.1, APA95451.1
Peptide transport, and N-terminal TM domain of oligopeptide transport permease C: APA94820.1, APA94821.1, APA94822.1, APA94823.1, APA94824.1
Mixed, incl. Peptide/nickel binding protein, MppA-type, and Oligopeptide/dipeptide ABC transporter, C-terminal: APA96273.1, APA96274.1, APA96275.1, APA96276.1, APA96277.1
Mixed, incl. NUDIX domain, and Organic phosphonate metabolic process: phaJ, APA94473.1, APA94474.1, APA94475.1, APA94477.1, APA95189.1, APA95536.1, APA96138.1, APA96141.1, APA96271.1, APA96272.1, mhpA, prnA, APA96434.1, agxT, APA98668.1, nudK, nudF, nnrD
Mixed, incl. Oligopeptide/dipeptide transporter, C-terminal region, and ABC transporter: rbsA, APA94981.1, APA94982.1, APA94983.1, APA94984.1
Mixed, incl. Organic phosphonate metabolic process, and NUDIX domain: phaJ, APA94473.1, APA94474.1, APA94475.1, APA94477.1, APA95189.1, APA95536.1, APA96271.1, APA96272.1, agxT, APA98668.1, nudK, nudF, nnrD
Cobalt transport protein, and ABC transporter, CbiO/EcfA subunit: bioM, APA96967.1, APA96968.1, APB01762.1, APB01763.1
Mixed, incl. Organic phosphonate metabolic process, and Transposase, IS4-like: phaJ, APA95189.1, APA96271.1, APA96272.1, agxT, APA98668.1
Amino acid ABC transporter, permease protein, 3-TM domain, and ABC-type amino acid transporter activity: APA94524.1, APA94525.1, APA94979.1, APA97571.1, APA97572.1, APA97625.1, APA97626.1, APA97627.1, APB00133.1, APB00134.1, APB00135.1, APB00136.1, APB00137.1, APB00138.1, APB00875.1
Amino acid ABC transporter, permease protein, 3-TM domain, and Bacterial periplasmic substrate-binding proteins: APA97571.1, APA97572.1, APA97625.1, APA97626.1, APA97627.1, APB00133.1, APB00134.1, APB00135.1, APB00136.1, APB00875.1
Ligand-gated channel activity, and Amino acid ABC transporter, permease protein, 3-TM domain: APB00133.1, APB00134.1, APB00135.1, APB00136.1, APB00875.1
Amino acid ABC transporter, permease protein, 3-TM domain, and Solute-binding protein family 3, conserved site: APA97571.1, APA97572.1, APA97625.1, APA97626.1, APA97627.1
Mostly uncharacterized, incl. Integrase-like, catalytic domain superfamily, and FR47-like: APA94393.1, APA94394.1, APA96270.1, APA96972.1, APA97815.1, APA97816.1, APA98499.1, APA98500.1, APA98501.1, APA99804.1, APA99938.1, APA99991.1, APA99992.1, APA99993.1, APB00051.1, APB01051.1, APB01052.1, APB01053.1, APB01054.1, APB01055.1, APB01056.1
Mixed, incl. Integrase-like, catalytic domain superfamily, and AF2212/PG0164-like superfamily: APA94393.1, APA94394.1, APA96270.1, APA96972.1, APA99804.1, APA99938.1, APB00051.1, APB01051.1, APB01052.1, APB01053.1, APB01054.1, APB01055.1, APB01056.1
Integrase-like, catalytic domain superfamily, and ABC-type transporter activity: APA94393.1, APA94394.1, APA96270.1, APA96972.1, APB01051.1
Mixed, incl. Helix-turn-helix domain, group 17, and Sporulation: APB01052.1, APB01053.1, APB01054.1, APB01055.1, APB01056.1
Mixed, incl. FR47-like, and DJ-1/PfpI: APA97815.1, APA97816.1, APA99991.1, APA99992.1, APA99993.1
Mixed, incl. RNA polymerase sigma-70 like, and Anti-sigma factor, zinc-finger domain superfamily: APA94200.1, sigM, APA94987.1, APA95077.1, APA95078.1, APA95174.1, APA95380.1, APA95774.1, APA95775.1, APA95776.1, APA95891.1, pimE, APA95951.1, APA95986.1, APA95987.1, APA95989.1, APA95990.1, APA95991.1, APA95992.1, APA95993.1, APA95994.1, APA95995.1, APA96084.1, APA96096.1, APA96097.1, APA96183.1, APA96184.1, APA96185.1, ybaK, APA96187.1, APA96188.1, APA96636.1, APA96907.1, APA97974.1, APA98055.1, APA98803.1, APA98804.1, APA98805.1, APA99902.1, slyD, APB00171.1, APB00834.1, APB00835.1, APB00962.1, APB01461.1, APB01462.1, APB01463.1, APB01464.1
Mixed, incl. RNA polymerase sigma-70 like, and Anti-sigma factor, zinc-finger domain superfamily: APA94200.1, sigM, APA94987.1, APA95077.1, APA95078.1, APA95174.1, APA95380.1, APA95774.1, APA95775.1, APA95776.1, APA95891.1, pimE, APA95951.1, APA95986.1, APA95987.1, APA95989.1, APA95990.1, APA95991.1, APA95992.1, APA95993.1, APA95994.1, APA95995.1, APA96084.1, APA96183.1, APA96184.1, APA96185.1, ybaK, APA96187.1, APA96188.1, APA96636.1, APA96907.1, APA97974.1, APA98055.1, APA99902.1, slyD, APB00171.1, APB00834.1, APB00835.1, APB00962.1, APB01461.1, APB01462.1, APB01463.1, APB01464.1
Mixed, incl. RNA polymerase sigma-70 like, and Anti-sigma factor, zinc-finger domain superfamily: sigM, APA95077.1, APA95078.1, APA95174.1, APA95380.1, APA95774.1, APA95775.1, APA95776.1, APA95986.1, APA95987.1, APA95989.1, APA95990.1, APA95991.1, APA95992.1, APA95993.1, APA95994.1, APA95995.1, APA96183.1, APA96184.1, APA96185.1, ybaK, APA96187.1, APA96188.1, APA96636.1, APA96907.1, APA98055.1, APA99902.1, APB00834.1, APB00835.1, APB00962.1, APB01461.1, APB01462.1, APB01463.1, APB01464.1
RNA polymerase sigma-70 like, and Putative zinc-finger: sigM, APA95077.1, APA95078.1, APA95174.1, APA95380.1, APA95774.1, APA95775.1, APA95776.1, APA96183.1, APA96184.1, APA96185.1, ybaK, APA96187.1, APA96188.1, APA96636.1, APA96907.1, APA98055.1, APA99902.1, APB00834.1, APB00835.1, APB00962.1
RNA polymerase sigma-70 like, and Putative zinc-finger: sigM, APA95077.1, APA95078.1, APA95174.1, APA95774.1, APA95775.1, APA95776.1, APA96636.1, APA96907.1, APA98055.1, APA99902.1, APB00834.1, APB00835.1
RNA polymerase sigma-70 like: sigM, APA95174.1, APA96907.1, APA99902.1, APB00834.1, APB00835.1
Sigma factor antagonist activity, and Lipoprotein repeat: APA95077.1, APA95078.1, APA95774.1, APA95775.1, APA95776.1
Mixed, incl. Tetracycline resistance protein TetA/multidrug resistance protein MdtG, and Aminoacyl-tRNA editing domain: APA96183.1, APA96184.1, APA96185.1, ybaK, APA96187.1, APA96188.1
Mixed, incl. Trypsin-like peptidase domain, and Anti-sigma factor, zinc-finger domain superfamily: APA95986.1, APA95987.1, APA95989.1, APA95990.1, APA95991.1
Mixed, incl. Glycosyltransferase family 87, and Restriction endonuclease type II-like: APA94987.1, APA95891.1, pimE, APA95951.1, APA96084.1, APA97974.1
Domain of unknown function DUF5753, and Domain of unknown function (DUF397): APA94541.1, APA94617.1, APA94618.1, APA94816.1, APA94817.1, APA94895.1, APA94967.1, APA95038.1, APA95419.1, APA95705.1, APA95707.1, APA95708.1, APA95748.1, APA95867.1, APA96445.1, APA96778.1, APA97158.1, APA97529.1, APA98338.1, APA98339.1, APA98538.1, APA98686.1, APA99102.1, APA99432.1, APA99433.1, APA99494.1, APA99495.1, APA99523.1, APB00241.1, APB00242.1, APB00346.1, APB00406.1, APB00567.1, APB00568.1, APB00652.1, APB00653.1, APB01341.1, APB01342.1, APB01400.1, APB01588.1, APB01590.1
Mixed, incl. Domain of unknown function DUF5753, and S-adenosyl methyltransferase: APA94541.1, APA94617.1, APA94618.1, APA94816.1, APA94817.1, APA94895.1, APA94967.1, APA95038.1, APA95705.1, APA95748.1, APA95867.1, APA96445.1, APA96778.1, APA97158.1, APA97529.1, APA98338.1, APA98339.1, APA98538.1, APA98686.1, APA99102.1, APA99432.1, APA99433.1, APA99494.1, APA99495.1, APA99523.1, APB00241.1, APB00242.1, APB00346.1, APB00567.1, APB00568.1, APB00652.1, APB00653.1, APB01341.1, APB01342.1, APB01400.1, APB01590.1
Domain of unknown function DUF5753, and S-adenosyl methyltransferase: APA94541.1, APA94816.1, APA94817.1, APA94895.1, APA94967.1, APA95038.1, APA95705.1, APA95748.1, APA95867.1, APA96445.1, APA96778.1, APA97158.1, APA97529.1, APA98538.1, APA98686.1, APA99102.1, APA99432.1, APA99433.1, APA99494.1, APA99495.1, APA99523.1, APB00241.1, APB00242.1, APB00346.1, APB00567.1, APB00568.1, APB01341.1, APB01342.1, APB01400.1, APB01590.1
Domain of unknown function DUF5753, and S-adenosyl methyltransferase: APA94541.1, APA94816.1, APA94817.1, APA94895.1, APA94967.1, APA95705.1, APA95748.1, APA95867.1, APA96445.1, APA97158.1, APA97529.1, APA98538.1, APA98686.1, APA99102.1, APA99432.1, APA99433.1, APA99494.1, APA99495.1, APA99523.1, APB00346.1, APB00567.1, APB00568.1, APB01341.1, APB01342.1, APB01400.1
